A KEGG organism pathway
Organism: Bacillus aerophilus (Prokaryotes > Bacteria > Bacilli > Bacillus)
Projected from a reference pathway through KEGG orthologs, so not all of it need apply to this organism.

## Reactions
  L-Selenocysteine => L-Alanine + Hydrogen selenide. L-Selenocysteine + Reduced acceptor <=> Hydrogen selenide + L-Alanine + Acceptor (R03599, EC 4.4.1.16). Catalysed by cysteine desulfurase / selenocysteine lyase: BAE_03225.
  Selenate => Adenylyl selenate. ATP + Selenate <=> Diphosphate + Adenylyl selenate (R04929, EC 2.7.7.4). Catalysed by sulfate adenylyltransferase: sat (BAE_15185).
  L-Selenocysteine => L-Selenocystathionine. O-Phosphorylhomoserine + L-Selenocysteine <=> L-Selenocystathionine + Orthophosphate (R04944, EC 2.5.1.48). Catalysed by cystathionine gamma-synthase: BAE_13515.
  L-Selenocystathionine => Selenohomocysteine. L-Selenocystathionine + H2O <=> Selenohomocysteine + Ammonia + Pyruvate (R04941, EC 4.4.1.13). Catalysed by cysteine-S-conjugate beta-lyase: BAE_13520; cysteine-S-conjugate beta-lyase: BAE_02690.
  Selenohomocysteine => L-Selenomethionine. Selenohomocysteine + 5-Methyltetrahydropteroyltri-L-glutamate <=> L-Selenomethionine + Tetrahydropteroyltri-L-glutamate (R09365, EC 2.1.1.13, 2.1.1.14). Catalysed by 5-methyltetrahydrofolate--homocysteine methyltransferase: metH (BAE_13040); 5-methyltetrahydropteroyltriglutamate--homocysteine methyltransferase: metE (BAE_13985); methionine synthase / methylenetetrahydrofolate reductase (NADH): BAE_13045.
  L-Selenomethionine => Selenomethionyl-tRNA(Met). ATP + L-Selenomethionine + tRNA(Met) <=> AMP + Diphosphate + Selenomethionyl-tRNA(Met) (R04773, EC 6.1.1.10). Catalysed by methionyl-tRNA synthetase: BAE_07795.
  L-Selenocysteine => L-Selenocystathionine. O-Succinyl-L-homoserine + L-Selenocysteine <=> L-Selenocystathionine + Succinate (R04946, EC 2.5.1.48). Catalysed by cystathionine gamma-synthase: BAE_13515.
  Selenite => Hydrogen selenide. Hydrogen selenide + 3 NADP+ + 3 H2O <=> Selenite + 3 NADPH + 5 H+ (R03596, EC 1.8.1.9). Catalysed by thioredoxin reductase (NADPH): trxB (BAE_04565).
  Methylselenic acid => Methaneselenol. 2 NADPH + 2 H+ + Methylselenic acid <=> 2 NADP+ + 2 H2O + Methaneselenol (R09372, EC 1.8.1.9). Catalysed by thioredoxin reductase (NADPH): trxB.

The pathway described above: Selenocompound metabolism - Bacillus aerophilus
KEGG pathway baer00450
Class: Metabolism > Metabolism of other amino acids
